Cellular respiration > oxidative phosphorylation > ATP synthase complex > membrane MF0 subcomplex > subunit d
Panicum hallii, MapMan bin assignment (PLAZA 5.0)

Identifier: 2.4.6.1.4
Parent bin: Cellular respiration > oxidative phosphorylation > ATP synthase complex > membrane MF0 subcomplex

Genes assigned to this bin (2):
- Pahal.6G238400
- Pahal.2G115500
